GDP-L-fucose biosynthesis via de novo pathway in Microbacterium endophyticum

Class: Nucleotide-sugar biosynthesis. Proteins placed by automatic annotation (unreviewed entries).

Sub-pathway: GDP-L-fucose from GDP-alpha-D-mannose
Step 2 of 2: GDP-L-fucose synthase (EC 1.1.1.271). Genes: fcl (FHX49_001093, A0A7W4V284)
  GDP-beta-L-fucose + NADP(+) = GDP-4-dehydro-alpha-D-rhamnose + NADPH + H(+) [RHEA:18885]
